Organism: Anthoceros agrestis
Source: MapMan bin assignment (PLAZA 5.0)

Genes assigned to this bin (3):
- AagrBONN_evm.TU.Sc2ySwM_117.1376
- AagrBONN_evm.TU.Sc2ySwM_117.2696
- AagrBONN_evm.TU.Sc2ySwM_228.5320

MapMan bin: RNA processing > pre-mRNA splicing > U1/U2/U4/U5-associated Sm accessory ribonucleoprotein complex > component Sm-D2
Identifier: 16.2.2.3
Parent bin: RNA processing > pre-mRNA splicing > U1/U2/U4/U5-associated Sm accessory ribonucleoprotein complex
